UMP biosynthesis via de novo pathway in Elstera litoralis

Class: Pyrimidine metabolism. Proteins placed by automatic annotation (unreviewed entries).

Sub-pathway: (S)-dihydroorotate from bicarbonate
Step 3 of 3: dihydroorotase (EC 3.5.2.3). Genes: pyrC (VZ95_01985, A0A0F3IZ56)
  (S)-dihydroorotate + H2O = N-carbamoyl-L-aspartate + H(+) [RHEA:24296]

Sub-pathway: orotate from (S)-dihydroorotate (quinone route)
Step 1 of 1: dihydroorotate dehydrogenase (quinone) (EC 1.3.5.2). Genes: VZ95_11920 (A0A0F3IS43)
  (S)-dihydroorotate + a quinone = orotate + a quinol [RHEA:30187]
